EMBL GEMs Psychroserpens jangbogonensis PAMC 27130: Lysine biosynthesis
Organism: Psychroserpens jangbogonensis PAMC 27130
4 reactions and 3 genes.
The model file names no subsystems; reactions are grouped by the subsystem or pathway that their identifiers have in BiGG, VMH, KEGG or MetaCyc, so a group may be only a fragment of its pathway.

- 2,3-Dihydrodipicolinate + H+ + NADH ⇌ NAD+ + 2,3,4,5-Tetrahydrodipicolinate in the cytosol. Dihydrodipicolinate reductase (NADH) reversible (EC 1.3.1.26), encoded by WP_033956390.1.
- Acetyl-CoA + H2O + 2,3,4,5-Tetrahydrodipicolinate → CoA + N-Acetyl-L-2-amino-6-oxopimelate in the cytosol. L-2,3,4,5-tetrahydrodipicolinate N2-acetyltransferase (EC 2.3.1.89), encoded by WP_033960519.1.
- L-Glutamate + N-Acetyl-L-2-amino-6-oxopimelate ⇌ 2-Oxoglutarate + N6-Acetyl-LL-2,6-diaminoheptanedioate in the cytosol. E N-acetyl-L,L-diaminopimelate aminotransferase (EC 2.6.1.-), encoded by WP_033961377.1.
- H2O + N6-Acetyl-LL-2,6-diaminoheptanedioate ⇌ LL-2,6-Diaminoheptanedioate + Acetate in the cytosol. N-acetyl-L,L-diaminopimelate deacetylase (EC 3.5.1.47), no gene assigned.

Genes: WP_033961377.1, WP_033956390.1, WP_033960519.1